DNA strand Elongation

Organism: Gossypium raimondii
Source: Plant Reactome R-GRA-9675823; GO: DNA strand elongation involved in DNA replication (GO:0006271)

Inferred computationally, by protein orthology, from the curated rice pathway; names of forms and residue numbers follow that pathway's proteins.

Part of: Synthesis of DNA
Contains the pathways:
- Lagging strand synthesis
- Leading strand synthesis

Genes (sub-pathways included) (17): B456_012G075000, B456_012G1014002, LOC105761741, LOC105765904, LOC105766339, LOC105767433, LOC105770340, LOC105774257, LOC105777044, LOC105779884, LOC105780465, LOC105783233, LOC105783639, LOC105789143, LOC105794470, LOC105803927, LOC105804404